Organism: Davidia involucrata
Source: MapMan bin assignment (PLAZA 5.0)

Genes assigned to this bin (2):
- Dinv12050
- Dinv09479

MapMan bin: Nutrient uptake > metal homeostasis > copper > regulation > bHLH-Ib-class iron/copper homeostasis regulator
Identifier: 25.4.3.1.3
Parent bin: Nutrient uptake > metal homeostasis > copper > regulation
